very long chain fatty acid biosynthesis I in Chlorella ohadii
Subsystem of Chlorella Ohadii GEM (fayazsoleymani/c_ohadii_GEM), a genome-scale metabolic model of Chlorella ohadii. It holds 3 reactions and 7 genes.
The model file names no subsystems; reactions are grouped by the subsystem or pathway that their identifiers have in BiGG, VMH, KEGG or MetaCyc, so a group may be only a fragment of its pathway.

reaction | equation | compartment | EC | gene rule | PMID
RXN-7711: very-long-chain enoyl-CoA reductase | Very-Long-Chain-Trans-23-Dehydroacyl-CoA + H+ + NADPH -> Very-long-Chain-234-Saturated-acyl-CoAs + NADP+ | endoplasmicReticulum | 1.3.1.93 | KAI7842525.1 | -
RXN-7698: very-long-chain 3-oxoacyl-CoA reductase | Very-Long-Chain-oxoacyl-CoAs + H+ + NADPH -> Very-Long-Chain-3-Hydroxyacyl-CoAs + NADP+ | endoplasmicReticulum | 1.1.1.330 | KAI7845568.1 or KAI7841591.1 or KAI7844061.1 or KAI7845572.1 | -
arm_RXN-11750: very-long-chain 3-hydroxyacyl-CoA dehydratase | Very-Long-Chain-3-Hydroxyacyl-CoAs [endoplasmicReticulum] -> pmet_RXN-11750 [0] | several | 4.2.1.134 | KAI7840075.1 or KAI7842983.1 | -

Genes: KAI7840075.1, KAI7842983.1, KAI7842525.1, KAI7845568.1, KAI7841591.1, KAI7844061.1, KAI7845572.1